# Protein biosynthesis > translation initiation > mRNA loading > eIF-iso4F unwinding complex > component eIF-iso4E

Organism: Spirodela polyrhiza
Source: MapMan bin assignment (MapMan store resource 545)

Genes assigned to this bin (1):
- spipo16g0047100

Identifier: 17.3.2.4.1
Parent bin: Protein biosynthesis > translation initiation > mRNA loading > eIF-iso4F unwinding complex
